Organism: Helicobacter pullorum MIT 98-5489. Proteins placed by automatic annotation (unreviewed entries).

Member: UDP-N-acetylglucosamine diphosphorylase (EC 2.7.7.23); glucosamine-1-phosphate N-acetyltransferase (EC 2.3.1.157). Genes: glmU (HPMG_00312, C5EY85)
  N-acetyl-alpha-D-glucosamine 1-phosphate + UTP + H(+) = UDP-N-acetyl-alpha-D-glucosamine + diphosphate [RHEA:13509]
  alpha-D-glucosamine 1-phosphate + acetyl-CoA = N-acetyl-alpha-D-glucosamine 1-phosphate + CoA + H(+) [RHEA:13725]
Member: UDP-3-O-(3-hydroxymyristoyl)glucosamine N-acyltransferase (EC 2.3.1.191). Genes: lpxD (HPMG_00660, C5EZ88)
  a UDP-3-O-[(3R)-3-hydroxyacyl]-alpha-D-glucosamine + a (3R)-hydroxyacyl-[ACP] = a UDP-2-N,3-O-bis[(3R)-3-hydroxyacyl]-alpha-D-glucosamine + holo-[ACP] + H(+) [RHEA:53836]

Pathway: LPS lipid A biosynthesis (bacterial outer membrane biogenesis) in Helicobacter pullorum MIT 98-5489.
